CTP biosynthesis via de novo pathway in Liquorilactobacillus sucicola DSM 21376 = JCM 15457

Class: Pyrimidine metabolism. Proteins placed by automatic annotation (unreviewed entries).

Sub-pathway: UDP from UMP (UMPK route)
Step 1 of 1: UMP kinase (EC 2.7.4.22). Genes: pyrH (FD15_GL001922, A0A0R2DMR7)
  UMP + ATP = UDP + ADP [RHEA:24400]

Sub-pathway: CTP from UDP
Step 2 of 2: CTP synthase (glutamine hydrolyzing) (EC 6.3.4.2). Genes: pyrG (FD15_GL000061, A0A023CZY8)
  UTP + L-glutamine + ATP + H2O = CTP + L-glutamate + ADP + phosphate + 2 H(+) [RHEA:26426]
  L-glutamine + H2O = L-glutamate + NH4(+) [RHEA:15889]
  UTP + NH4(+) + ATP = CTP + ADP + phosphate + 2 H(+) [RHEA:16597]
